Cholesterol biosynthesis I

Organism: Helianthus annuus
Source: Plant Reactome R-HAN-1119559; GO: obsolete cholesterol biosynthetic process via lathosterol (GO:0033490)

Inferred computationally, by protein orthology, from the curated rice pathway; names of forms and residue numbers follow that pathway's proteins.

Parent pathway: Fatty acid and lipid metabolism

Steps, following the curated links (steps without a link are placed after those that make their inputs):

1. 4,4-dimethyl-5alpha-cholesta-8,24-dien-3-beta-ol+NAD(P)H+O2->4alpha-hydroxymethyl-4beta-methyl-5alpha-cholesta-8,24-dien-3beta-ol+NAD(P)++H2O
Equation: 4,4-dimethyl-5alpha-cholesta-8,24-dien-3-beta-ol + NAD(P)H + O2 → 4alpha-hydroxymethyl-4beta-methyl-5alpha-cholesta-8,24-dien-3beta-ol + NAD(P)+ + H2O
Takes place in: cytosol
Where:
  NAD(P)H = any of NADH, NADPH
  NAD(P)+ = any of NAD+, NADP+
Next: step 2

2. 4alpha-hydroxymethyl-4beta-methyl-5alpha-cholesta-8,24-dien-3beta-ol+NAD(P)H+O2->4alpha-formyl-4beta-methyl-5alpha-cholesta-8,24-dien-3beta-ol+NAD(P)++H2O
Equation: 4alpha-hydroxymethyl-4beta-methyl-5alpha-cholesta-8,24-dien-3beta-ol + O2 + NAD(P)H → 4alpha-formyl-4beta-methyl-5alpha-cholesta-8,24-dien-3beta-ol + NAD(P)+ + 2 H2O
Takes place in: cytosol
Next: step 3

3. 4alpha-formyl-4beta-methyl-5alpha-cholesta-8,24-dien-3beta-ol+NAD(P)H+O2->4alpha-carboxy-4beta-methyl-5alpha-cholesta-8,24-dien-3beta-ol+NAD(P)++H2O
Equation: 4alpha-formyl-4beta-methyl-5alpha-cholesta-8,24-dien-3beta-ol + NAD(P)H + O2 → 4alpha-carboxy-4beta-methyl-5alpha-cholesta-8,24-dien-3beta-ol + NAD(P)+ + H2O
Takes place in: cytosol
Enzyme or catalyst: Homologues of fatty acid hydroxylase (LOC_OS11G48020.1), C-4 methylsterol oxidase activity (EC 1.14.18.9)
Where:
  Homologues of fatty acid hydroxylase (LOC_OS11G48020.1) = any of LOC110873890, LOC110868287

4. 4-alpha-methyl zymosterol+NAD(P)H+O2->4alpha-hydroxymethyl-5alpha-cholesta-8,24-dien-3beta-ol+NAD(P)++H2O
Equation: 4-alpha-methyl zymosterol + NAD(P)H + O2 → 4alpha-hydroxymethyl-5alpha-cholesta-8,24-dien-3beta-ol + NAD(P)+ + H2O
Takes place in: cytosol
Next: step 5

5. 4alpha-hydroxymethyl-5alpha-cholesta-8,24-dien-3beta-ol+NAD(P)H+O2->4alpha-formyl-5alpha-cholesta-8,24-dien-3beta-ol+NAD(P)++H2O
Equation: 4alpha-hydroxymethyl-5alpha-cholesta-8,24-dien-3beta-ol + NAD(P)H + O2 → 4alpha-formyl-5alpha-cholesta-8,24-dien-3beta-ol + NAD(P)+ + 2 H2O
Takes place in: cytosol
Next: step 6

6. 4alpha-formyl-5alpha-cholesta-8,24-dien-3beta-ol+NAD(P)H+O2->4alpha-carboxy-5alpha-cholesta-8,24-dien-3beta-ol+NAD(P)++H2O
Equation: 4alpha-formyl-5alpha-cholesta-8,24-dien-3beta-ol + NAD(P)H + O2 → 4alpha-carboxy-5alpha-cholesta-8,24-dien-3beta-ol + NAD(P)+ + H2O
Takes place in: cytosol

7. Farnesyl-diphosphate farnesyltransferase
Equation: FAPP → PPi + PSQPP
Takes place in: cytosol
Enzyme or catalyst: Homologues of squalene synthetase (LOC_OS07G10130.1), obsolete farnesyl-diphosphate farnesyltransferase activity (EC 2.5.1.21)
Where:
  FAPP = 2-trans,6-trans-farnesyl diphosphate(3-)
  PSQPP = presqualene diphosphate
  Homologues of squalene synthetase (LOC_OS07G10130.1) = any of LOC110912998, LOC110884690
Next: step 8

8. presqualene diphosphate+NAD(P)H->squalene+NAD(P)++diphosphate
Equation: PSQPP + NAD(P)H → SQNE + NAD(P)+ + PPi
Takes place in: cytosol
Enzyme or catalyst: Homologues of squalene synthetase (LOC_OS07G10130.1), obsolete farnesyl-diphosphate farnesyltransferase activity (EC 2.5.1.21)
Where:
  SQNE = squalene

9. zymosterol->5alpha-cholesta-7,24-dien-3beta-ol
Equation: ZSOL → 5alpha-cholesta-7,24-dien-3beta-ol
Takes place in: cytosol
Enzyme or catalyst: LOC110937955, cholestenol delta-isomerase activity (EC 5.3.3.5)
Where:
  ZSOL = zymosterol

Members (5): LOC110868287, LOC110873890, LOC110884690, LOC110912998, LOC110937955